# Cell cycle organisation > cell cycle control > cyclin-dependent regulation > cyclin activities > cyclin (CYL1)

Organism: Lolium perenne
Source: MapMan bin assignment (PLAZA 5.0)

Genes assigned to this bin (1):
- V3.Lp_chr4_0G28482

Identifier: 13.1.1.1.10
Parent bin: Cell cycle organisation > cell cycle control > cyclin-dependent regulation > cyclin activities
